# Carbohydrate metabolism > nucleotide sugar biosynthesis > UDP-D-xylose biosynthesis

Organism: Oryza alta
Source: MapMan bin assignment (PLAZA 5.0)

Carbohydrate metabolism > nucleotide sugar biosynthesis > UDP-D-xylose biosynthesis > UDP-D-glucuronic acid decarboxylase (16):
GWHGAZTO001796, GWHGAZTO001826, GWHGAZTO001827, GWHGAZTO002335, GWHGAZTO002336, GWHGAZTO005856, GWHGAZTO023360, GWHGAZTO023397, GWHGAZTO034405, GWHGAZTO054759, GWHGAZTO054760, GWHGAZTO058173, GWHGAZTO081169, GWHGAZTO083317, GWHGAZTO083318, GWHGAZTO093029

Carbohydrate metabolism > nucleotide sugar biosynthesis > UDP-D-xylose biosynthesis > UDP-D-apiose / UPD-D-xylose synthetase (2):
- GWHGAZTO007141
- GWHGAZTO059446

Identifier: 3.13.5
Parent bin: Carbohydrate metabolism > nucleotide sugar biosynthesis
Child terms with annotated genes: Carbohydrate metabolism > nucleotide sugar biosynthesis > UDP-D-xylose biosynthesis > UDP-D-glucuronic acid decarboxylase (16); Carbohydrate metabolism > nucleotide sugar biosynthesis > UDP-D-xylose biosynthesis > UDP-D-apiose / UPD-D-xylose synthetase (2)
